7-cyano-7-deazaguanine biosynthesis in Hydrocarboniphaga effusa AP103

Class: Purine metabolism. Proteins placed by automatic annotation (unreviewed entries).

Member: 6-carboxytetrahydropterin synthase (EC 4.1.2.50). Genes: WQQ_38530 (I8T4L0), WQQ_15950 (I8TCS9)
  7,8-dihydroneopterin 3'-triphosphate + H2O = 6-carboxy-5,6,7,8-tetrahydropterin + triphosphate + acetaldehyde + 2 H(+) [RHEA:27966]
Member: 7-carboxy-7-deazaguanine synthase (EC 4.3.99.3). Genes: queE (WQQ_45030, I8T303)
  6-carboxy-5,6,7,8-tetrahydropterin + H(+) = 7-carboxy-7-carbaguanine + NH4(+) [RHEA:27974]
Member: 7-cyano-7-deazaguanine synthase (EC 6.3.4.20). Genes: queC (WQQ_45020, I7Z8T2)
  7-carboxy-7-carbaguanine + NH4(+) + 2 ATP = 7-cyano-7-carbaguanine + 2 AMP + 2 diphosphate + 2 H(+) [RHEA:27982]
